Organism: Pseudonocardia broussonetiae. Proteins placed by automatic annotation (unreviewed entries).

Other members. Genes: lspA (HOP40_20360, A0A6M6JKI9), lspA (HOP40_20030, A0A6M6JN06), lspA (HOP40_30290, A0A6M6JWZ3)

Pathway: lipoprotein biosynthesis (signal peptide cleavage) (protein modification) in Pseudonocardia broussonetiae.
